AMP biosynthesis via salvage pathway in Parahoeflea olei

Class: Purine metabolism. Proteins placed by automatic annotation (unreviewed entries).

Sub-pathway: AMP from ADP
Step 1 of 1: adenylate kinase (EC 2.7.4.3). Genes: adk (AWJ14_17030, A0A1C1YSX5)
  AMP + ATP = 2 ADP [RHEA:12973]

Sub-pathway: AMP from adenine
Step 1 of 1: adenine phosphoribosyltransferase (EC 2.4.2.7). Genes: apt (AWJ14_08635, A0A1C1Z1L1)
  AMP + diphosphate = 5-phospho-alpha-D-ribose 1-diphosphate + adenine [RHEA:16609]
